(S)-allantoin degradation in Agrobacterium oryzihabitans

Class: Nitrogen metabolism. Proteins placed by automatic annotation (unreviewed entries).

Member: ureidoglycolate lyase (EC 4.3.2.3). Genes: allA (G3A56_14315, A0A7L5BJQ2)
  (S)-ureidoglycolate = urea + glyoxylate [RHEA:11304]
